GMP biosynthesis in Rubrobacter taiwanensis

Class: Purine metabolism. Proteins placed by automatic annotation (unreviewed entries).

Sub-pathway: GMP from XMP (L-Gln route)
Step 1 of 1: GMP synthase (glutamine-hydrolyzing) (EC 6.3.5.2). Genes: guaA (E0L93_12545, A0A4R1BET9)
  XMP + L-glutamine + ATP + H2O = GMP + L-glutamate + AMP + diphosphate + 2 H(+) [RHEA:11680]
